A KEGG organism pathway
Organism: Paraburkholderia sp. SOS3 (Prokaryotes > Bacteria > Betaproteobacteria > Paraburkholderia)
Genes are placed on KEGG's reference pathway by orthology. The organism may not use every step.

## Reactions
D-Glucose 1-phosphate => dTDP-glucose. dTTP + D-Glucose 1-phosphate <=> Diphosphate + dTDP-glucose (R02328, EC 2.7.7.24). Catalysed by glucose-1-phosphate thymidylyltransferase: BTO02_06940.
dTDP-glucose => dTDP-4-oxo-6-deoxy-D-glucose. dTDP-glucose <=> dTDP-4-oxo-6-deoxy-D-glucose + H2O (R06513, EC 4.2.1.46). Catalysed by dTDP-glucose 4,6-dehydratase: BTO02_06935.

## Compounds on the reference map, across all species
D-Glucose 1-phosphate; dTDP-glucose; dTDP-4-amino-4,6-dideoxy-D-glucose; Acarbose; dTDP-4-oxo-6-deoxy-D-glucose; Validamycin A; 2-epi-5-epi-Valiolone; 2-epi-5-epi-Valiolone 7-phosphate; 5-epi-Valiolone 7-phosphate; 5-epi-Valiolone; 2-Keto-5-epi-valiolone; Valienone; Valienone 7-phosphate; Salbostatin; Cetoniacytone A; Validoxylamine A; alpha-D-Sedoheptulopyranose 7-phosphate; Acarbose 7IV-phosphate; 5-epi-Valiolol 7-phosphate; 1-epi-Valienol 7-phosphate; 1,7-Diphospho-1-epi-valienol; NDP-1-epi-valienol 7-phosphate; dTDP-acarviose-7-phosphate; 1-epi-Valienol 1-phosphate; NDP-1-epi-valienol; Salbostatin 6'-phosphate; Validamine 7-phosphate; Validone 7-phosphate; Validoxylamine A 7'-phosphate; 2-Amino-5-epi-valiolone; 2-Aminovalienone; Cetoniacytone B; Validamycin B; Valienol 1-phosphate; GDP-valienol; Valienol 7-phosphate

This pathway is Acarbose and validamycin biosynthesis - Paraburkholderia sp. SOS3.
KEGG pathway para00525
Class: Metabolism > Biosynthesis of other secondary metabolites

## Related pathways
Pentose phosphate pathway; Amino sugar and nucleotide sugar metabolism
